One subsystem of Gut microbiome atlas model msp_0472, a genome-scale metabolic model of unclassified Clostridiales Family XIII. Incertae Sedis (metagenomic species pangenome msp_0472): 12 reactions.
The model file names no subsystems; reactions are grouped by the subsystem or pathway that their identifiers have in BiGG, VMH, KEGG or MetaCyc, so a group may be only a fragment of its pathway.

reaction | equation | compartment | EC | gene rule | PMID
ATP:NAD+ 2'-phosphotransferase | ATP + NAD -> NADP + ADP | cytosol | 2.7.1.23 | - | -
ATP:nicotinamide-nucleotide adenylyltransferase | ATP + Nicotinamide ribonucleotide <-> NAD + PPi | cytosol | 2.7.7.1, 2.7.7.18 | - | -
Nicotinamide-D-ribonucleotide amidohydrolase | H2O + Nicotinamide ribonucleotide -> NH3 + Nicotinate ribonucleotide | cytosol | 3.5.1.42 | - | -
Nicotinate D-ribonucleotide:pyrophosphate phosphoribosyltransferase | PPi + Nicotinate ribonucleotide <-> H+ + PRPP + Niacin | cytosol | 2.4.2.11 | - | -
Nicotinate D-ribonucleoside:orthophosphate ribosyltransferase | Phosphate + Nicotinate D-ribonucleoside <-> Niacin + Ribose 1-phosphate | cytosol | 2.4.2.1 | - | -
N-Ribosylnicotinamide:orthophosphate ribosyltransferase | Phosphate + N-Ribosylnicotinamide <-> Nicotinamide + Ribose 1-phosphate | cytosol | 2.4.2.1 | - | -
Nicotinamide amidohydrolase | H2O + Nicotinamide -> NH3 + Niacin | cytosol | 3.5.1.19 | - | -
ATP:nicotinamide-nucleotide adenylyltransferase | ATP + Nicotinate ribonucleotide <-> PPi + Deamido-NAD | cytosol | 2.7.7.1, 2.7.7.18 | - | -
Deamino-NAD+:ammonia ligase (AMP-forming) | ATP + NH3 + Deamido-NAD -> NAD + PPi + AMP | cytosol | 6.3.1.5 | - | -
Nicotinate D-ribonucleotide phosphohydrolase | H2O + Nicotinate ribonucleotide -> Phosphate + H+ + Nicotinate D-ribonucleoside | cytosol | 3.1.3.5 | - | -
Nicotinamide ribonucleotide phosphohydrolase | H2O + Nicotinamide ribonucleotide -> Phosphate + H+ + N-Ribosylnicotinamide | cytosol | 3.1.3.5 | - | -
quinolinate synthase | Glycerone-phosphate + Iminoaspartate -> 2 H2O + Phosphate + H+ + Quinolinate | cytosol | 2.5.1.72 | - | -

Subsystem: Nicotinate and nicotinamide metabolism